(R)-pantothenate biosynthesis in Adlercreutzia muris

Class: Cofactor biosynthesis. Proteins placed by automatic annotation (unreviewed entries).

Sub-pathway: (R)-pantoate from 3-methyl-2-oxobutanoate
Step 1 of 2: 3-methyl-2-oxobutanoate hydroxymethyltransferase (EC 2.1.2.11). Genes: panB (F8D48_08330, A0A7C8FSY7)
  (6R)-5,10-methylene-5,6,7,8-tetrahydrofolate + 3-methyl-2-oxobutanoate + H2O = 2-dehydropantoate + (6S)-5,6,7,8-tetrahydrofolate [RHEA:11824]
Step 2 of 2: 2-dehydropantoate 2-reductase (EC 1.1.1.169). Genes: F8D48_08340 (A0A7C8FSC4)
  (R)-pantoate + NADP(+) = 2-dehydropantoate + NADPH + H(+) [RHEA:16233]

Sub-pathway: (R)-pantothenate from (R)-pantoate and beta-alanine
Step 1 of 1: pantoate--beta-alanine ligase (AMP-forming) (EC 6.3.2.1). Genes: panC (F8D48_08335, A0A7C8FKR8)
  (R)-pantoate + beta-alanine + ATP = (R)-pantothenate + AMP + diphosphate + H(+) [RHEA:10912]
